# RNA biosynthesis > transcriptional regulation > MYB  transcription factor superfamily > transcription factor (MYB-related)

Organism: Arabidopsis thaliana
Source: MapMan bin assignment (MapMan store resource 532)

Genes assigned to this bin (40):
AT1G09710 AT1G19000 AT1G49010 AT1G58220 AT1G70000 AT1G74840 AT2G38090 AT3G10580 AT3G10585 AT3G10590 AT3G10595 AT3G11280 AT3G16350 AT4G09450 AT4G39380 AT5G01200 AT5G04760 AT5G05790 AT5G08520 AT5G23650 AT5G47290 AT5G47390 AT5G56840 AT5G58900 AT5G61620
CPC CPL3 ETC1 ETC2 maMYB MEE3 RL1 RL3 RL4 RL5 RL6 TCL1 TCL2 TKI1 TRY

Identifier: 15.5.2.2
Parent bin: RNA biosynthesis > transcriptional regulation > MYB  transcription factor superfamily
